16bestgem Fistulifera solaris, a genome-scale metabolic model of Fistulifera solaris: subsystems with one or two reactions (part 8 of 9)

propanoyl-CoA degradation II
- 3-oxopropanoate + CoA + NAD+ => acetyl-CoA + CO2 + NADH in the cytosol. malonate-semialdehyde dehydrogenase (acetylating) / methylmalonate-semialdehyde dehydrogenase, encoded by (FisN_5Hh243 and FisN_5Lh243) or (FisN_35Hh032 and FisN_35Lh032) or (FisN_20Lh071 and FisN_20Hh071).
- 3-hydroxypropanoyl-CoA + H2O => H+ + 3-hydroxypropanoate + CoA in the cytosol. 3-hydroxyisobutyryl-CoA hydrolase, encoded by FisN_9Hu211 and FisN_9Hu210.

beta-alanine degradation I
- 3-oxopropanoate + CoA + NAD+ => acetyl-CoA + CO2 + NADH in the cytosol. malonate-semialdehyde dehydrogenase (acetylating) / methylmalonate-semialdehyde dehydrogenase, encoded by (FisN_5Hh243 and FisN_5Lh243) or (FisN_35Hh032 and FisN_35Lh032) or (FisN_20Lh071 and FisN_20Hh071).

beta-alanine degradation II
- 3-oxopropanoate + CoA + NAD+ => acetyl-CoA + CO2 + NADH in the cytosol. malonate-semialdehyde dehydrogenase (acetylating) / methylmalonate-semialdehyde dehydrogenase, encoded by (FisN_5Hh243 and FisN_5Lh243) or (FisN_35Hh032 and FisN_35Lh032) or (FisN_20Lh071 and FisN_20Hh071).

indole-3-acetate activation I
- (indol-3-yl)acetyl-L-alanine + H2O => (indol-3-yl)acetate + L-alanine in the cytosol. IAA-amino acid hydrolase, encoded by FisN_16Hh224 and FisN_16Lh224.
- (indol-3-yl)acetyl-L-leucine + H2O => (indol-3-yl)acetate + L-leucine in the cytosol. IAA-amino acid hydrolase, encoded by FisN_16Hh224 and FisN_16Lh224.

isoflavonoid biosynthesis I
- isoliquiritigenin => (2S)-liquiritigenin in the cytosol. flavanone lyase (decyclizing), encoded by (FisN_24Hh121 and FisN_24Hh120 and FisN_24Lh120 and FisN_9Lh348 and FisN_24Lh121 and FisN_9Hh348) or (FisN_32Lh059 and FisN_32Hh059) or (FisN_28Lh012 and FisN_28Hh012).

echinatin biosynthesis
- isoliquiritigenin => (2S)-liquiritigenin in the cytosol. flavanone lyase (decyclizing), encoded by (FisN_24Hh121 and FisN_24Hh120 and FisN_24Lh120 and FisN_9Lh348 and FisN_24Lh121 and FisN_9Hh348) or (FisN_32Lh059 and FisN_32Hh059) or (FisN_28Lh012 and FisN_28Hh012).

canavanine degradation
- L-canavanine + H2O => H+ + L-canaline + urea in the cytosol. arginase, encoded by (FisN_3Hh132 and FisN_3Lh132) or (FisN_18Hu239) or (FisN_1Lh406 and FisN_1Hh406) or (FisN_19Hh142 and FisN_19Lh142) or (FisN_22Lh038 and FisN_22Hh038) or (FisN_19Hh228 and FisN_19Lh228) or (FisN_11Hh171 and FisN_11Lh171).

ammonia oxidation III
- pyruvate + hydroxylamine => pyruvic oxime + H2O in the cytosol. RXN-3482, no gene assigned.

glutamate removal from folates
- a tetrahydrofolate + H2O => L-glutamate + 5,6,7,8-tetrahydrofolate in the cytosol. Folatepolyglutamate(n), encoded by FisN_15Lh145 and FisN_15Hh145.

alkane oxidation
- a long-chain fatty alcohol + dioxygen => a long-chain fatty aldehyde + hydrogen peroxide in the cytosol. RXN-4444, encoded by (FisN_9Hh282 and FisN_9Lh282 and FisN_16Lh237 and FisN_16Hh237) or (FisN_16Lh237 and FisN_16Hh237) or (FisN_9Hh282 and FisN_9Lh282).

bacteriochlorophyll c biosynthesis
- chlorophyllide a2 + NADPH + H+ => chlorophyllide a + NADP+ in the cytosol. chlorophyllide-a:NADP+ oxidoreductase, encoded by FisN_19Hh164 and FisN_19Lh164.

bacteriochlorophyll a biosynthesis
- chlorophyllide a2 + NADPH + H+ => chlorophyllide a + NADP+ in the cytosol. chlorophyllide-a:NADP+ oxidoreductase, encoded by FisN_19Hh164 and FisN_19Lh164.
- geranylgeranyl diphosphate + H+ + bacteriochlorophyllide a => geranylgeranyl bacteriochlorophyllide a + diphosphate in the cytosol. chlorophyll/bacteriochlorophyll a synthase, encoded by FisN_5Hh165 and FisN_5Lh165.

bacteriochlorophyll d biosynthesis
- chlorophyllide a2 + NADPH + H+ => chlorophyllide a + NADP+ in the cytosol. chlorophyllide-a:NADP+ oxidoreductase, encoded by FisN_19Hh164 and FisN_19Lh164.

bacteriochlorophyll e biosynthesis
- chlorophyllide a2 + NADPH + H+ => chlorophyllide a + NADP+ in the cytosol. chlorophyllide-a:NADP+ oxidoreductase, encoded by FisN_19Hh164 and FisN_19Lh164.

chlorophyll a biosynthesis I
- chlorophyllide a2 + NADPH + H+ => chlorophyllide a + NADP+ in the cytosol. chlorophyllide-a:NADP+ oxidoreductase, encoded by FisN_19Hh164 and FisN_19Lh164.
- chlorophyllide a + phytyl diphosphate + H+ <=> chlorophyll a + diphosphate in the cytosol. chlorophyll/bacteriochlorophyll a synthase, encoded by FisN_5Hh165 and FisN_5Lh165.

chlorophyll a biosynthesis II
- chlorophyllide a2 + NADPH + H+ => chlorophyllide a + NADP+ in the cytosol. chlorophyllide-a:NADP+ oxidoreductase, encoded by FisN_19Hh164 and FisN_19Lh164.
- H+ + chlorophyllide a + geranylgeranyl diphosphate => geranylgeranyl chlorophyll a + diphosphate in the cytosol. chlorophyll/bacteriochlorophyll a synthase, encoded by (FisN_5Hh165 and FisN_5Lh165) or (FisN_15Hh292 and FisN_15Hu293 and FisN_15Lh292).

phosphatidylcholine resynthesis via glycerophosphocholine
- a 1,2-diacyl-sn-glycerol + CDP-choline <=> a phosphatidylcholine + CMP + H+ in the cytosol. choline/ethanolamine phosphotransferase, encoded by (FisN_4Lh550 and FisN_4Hh550) or (FisN_1Lh645 and FisN_1Hh645) or (FisN_17Hh065 and FisN_17Lh065).

diacylglycerol biosynthesis (PUFA enrichment in oilseed)
- a 1,2-diacyl-sn-glycerol + CDP-choline <=> a phosphatidylcholine + CMP + H+ in the cytosol. choline/ethanolamine phosphotransferase, encoded by (FisN_4Lh550 and FisN_4Hh550) or (FisN_1Lh645 and FisN_1Hh645) or (FisN_17Hh065 and FisN_17Lh065).

choline degradation IV
- betaine aldehyde hydrate <=> betaine aldehyde + H2O in the cytosol. RXN-6268, no gene assigned.

glycine betaine biosynthesis III (plants)
- betaine aldehyde hydrate <=> betaine aldehyde + H2O in the cytosol. RXN-6268, no gene assigned.

acrylate degradation
- 3-hydroxypropanoyl-CoA + H2O => H+ + 3-hydroxypropanoate + CoA in the cytosol. 3-hydroxyisobutyryl-CoA hydrolase, encoded by FisN_9Hu211 and FisN_9Hu210.
- 3-oxopropanoate + CoA + NAD(P)+ => acetyl-CoA + CO2 + NAD(P)H in the cytosol. malonate-semialdehyde dehydrogenase (acetylating) / methylmalonate-semialdehyde dehydrogenase, encoded by (FisN_35Hh032 and FisN_35Lh032) or (FisN_20Lh071 and FisN_20Hh071) or (FisN_5Hh243 and FisN_5Lh243).

L-asparagine degradation II
- 2-oxosuccinamate + H2O => oxaloacetate + ammonium in the cytosol. omega-amidase, encoded by (FisN_8Lh208 and FisN_8Hh208) or (FisN_4Lh120 and FisN_4Hh120) or (FisN_1Lh592 and FisN_1Hh592).

volatile benzenoid biosynthesis I (ester formation)
- benzoyl-CoA + benzyl alcohol => benzylbenzoate + CoA in the cytosol. benzoyl-CoA:benzyl alcohol O-benzoyltransferase, encoded by FisN_30Lh065 and FisN_11Hh120 and FisN_11Lh120 and FisN_30Hh065.

volatile esters biosynthesis (during fruit ripening)
- benzoyl-CoA + benzyl alcohol => benzylbenzoate + CoA in the cytosol. benzoyl-CoA:benzyl alcohol O-benzoyltransferase, encoded by FisN_30Lh065 and FisN_11Hh120 and FisN_11Lh120 and FisN_30Hh065.

salicortin biosynthesis
- benzoyl-CoA + benzyl alcohol => benzylbenzoate + CoA in the cytosol. benzoyl-CoA:benzyl alcohol O-benzoyltransferase, encoded by FisN_30Lh065 and FisN_11Hh120 and FisN_11Lh120 and FisN_30Hh065.

benzoate biosynthesis I (CoA-dependent, beta-oxidative)
- benzoyl-CoA + benzyl alcohol => benzylbenzoate + CoA in the cytosol. benzoyl-CoA:benzyl alcohol O-benzoyltransferase, encoded by FisN_30Lh065 and FisN_11Hh120 and FisN_11Lh120 and FisN_30Hh065.

sterculate biosynthesis
- S-adenosyl-L-methionine + a [phospholipid]-oleate => a [phospholipid]-9,10-methyleneoctadecanoate + S-adenosyl-L-homocysteine + H+ in the cytosol. cyclopropane-fatty-acyl-phospholipid synthase, encoded by (FisN_19Hh305 and FisN_19Lh305) or (FisN_7Hh369 and FisN_7Lh369) or (FisN_19Lh301 and FisN_19Hh301).

L-histidine degradation V
- 3-(imidazol-5-yl)lactate + NAD+ <=> 3-(imidazol-5-yl)pyruvate + NADH + H+ in the cytosol. rxn03330, encoded by FisN_3Lh083 and FisN_3Hh083.

trehalose biosynthesis II
- ADP-α-D-glucose + D-glucopyranose 6-phosphate => α,α-trehalose 6-phosphate + ADP + H+ in the cytosol. trehalose 6-phosphate synthase/phosphatase, encoded by (FisN_19Hh091 and FisN_19Lh091) or (FisN_5Hh253 and FisN_5Lh253).
- α,α-trehalose 6-phosphate + H2O => phosphate + α,α-trehalose in the cytosol. trehalose 6-phosphate synthase/phosphatase, encoded by (FisN_5Hh253 and FisN_5Lh253) or (FisN_19Hh091 and FisN_19Lh091) or (FisN_16Lh169 and FisN_16Hh169 and FisN_25Lh008 and FisN_25Hh008 and FisN_24Hh084 and FisN_24Lh084).

pinobanksin biosynthesis
- pinocembrin chalcone => H+ + (2S)-pinocembrin in the cytosol. flavanone lyase (decyclizing), encoded by (FisN_24Hh121 and FisN_24Hh120 and FisN_24Lh120 and FisN_9Lh348 and FisN_24Lh121 and FisN_9Hh348) or (FisN_32Lh059 and FisN_32Hh059) or (FisN_28Lh012 and FisN_28Hh012).

glycogen biosynthesis II (from UDP-D-Glucose)
- a glucosylated glycogenin => a glycogen in the cytosol. 1,4-alpha-glucan branching enzyme, encoded by FisN_4Lh005 and FisN_4Hh005.

phytol salvage pathway
- phytol + CTP => H+ + phytyl monophosphate + CDP in the cytosol. CTP:phytol O-phosphotransferase, encoded by (FisN_9Hh352 and FisN_9Lh352) or (FisN_11Lh133 and FisN_11Hh133).

L-ascorbate biosynthesis II (L-gulose pathway)
- GDP-α-D-mannose => GDP-β-L-gulose in the cytosol. GDP-D-mannose 3', 5'-epimerase, encoded by (FisN_19Hh082 and FisN_19Lh082) or (FisN_41Lh003 and FisN_41Hh003).

GDP-L-galactose biosynthesis
- GDP-α-D-mannose => GDP-β-L-galactose in the cytosol. GDP-D-mannose 3', 5'-epimerase, encoded by (FisN_41Lh003 and FisN_41Hh003) or (FisN_19Hh082 and FisN_19Lh082).

VTC2 cycle
- GDP-α-D-mannose => GDP-β-L-galactose in the cytosol. GDP-D-mannose 3', 5'-epimerase, encoded by (FisN_41Lh003 and FisN_41Hh003) or (FisN_19Hh082 and FisN_19Lh082).

extended VTC2 cycle
- GDP-α-D-mannose => GDP-β-L-galactose in the cytosol. GDP-D-mannose 3', 5'-epimerase, encoded by (FisN_41Lh003 and FisN_41Hh003) or (FisN_19Hh082 and FisN_19Lh082).

leucodelphinidin biosynthesis
- (+)-dihydromyricetin + NADPH + 2 H+ => (2R,3S,4S)-leucodelphinidin + NADP+ in the cytosol. leucodelphinidin:NADP+ 4-oxidoreductase, encoded by FisN_16Hh182 and FisN_4Hh218 and FisN_16Lh182 and FisN_4Lh218.

acyl-[acyl-carrier protein] thioesterase pathway
- a fatty acyl-[acyl-carrier protein] + H2O => a fatty acid + a soluble [acyl-carrier protein] + H+ in the cytosol. RXN-7902, encoded by FisN_19Lh184 and FisN_19Hh184.

oleate biosynthesis I (plants)
- a stearoyl-[acp] + 2 a reduced ferredoxin [iron-sulfur] cluster + dioxygen + 2 H+ => an oleoyl-[acp] + 2 an oxidized ferredoxin [iron-sulfur] cluster + 2 H2O in the cytosol. acyl-[acyl-carrier-protein] desaturase, encoded by FisN_6Lh376 and FisN_6Hh376.

long-chain fatty acid activation
- a long-chain fatty acid + CoA + ATP => a long-chain fatty acyl-CoA + diphosphate + AMP in the cytosol. long-chain acyl-CoA synthetase, encoded by (FisN_2Lh426 and FisN_2Hh426) or (FisN_33Lh039 and FisN_33Hh039) or (FisN_6Lh368 and FisN_6Hh368) or (FisN_6Lh119 and FisN_6Hh119) or (FisN_9Hh201 and FisN_9Lh201) or (FisN_14Hh316 and FisN_14Lh316) or (FisN_26Lh078 and FisN_26Hh078) or (FisN_16Hh085 and FisN_16Lh085) or (FisN_5Hh080 and FisN_5Lh080) or (FisN_9Lh213 and FisN_9Hh213) or (FisN_6Lh119 and FisN_2Lh426 and FisN_6Hh119 and FisN_2Hh426) or (FisN_5Lh284 and FisN_5Hh284).

alkane biosynthesis II
- a long-chain fatty acid + CoA + ATP => a long-chain fatty acyl-CoA + diphosphate + AMP in the cytosol. long-chain acyl-CoA synthetase, encoded by (FisN_2Lh426 and FisN_2Hh426) or (FisN_33Lh039 and FisN_33Hh039) or (FisN_6Lh368 and FisN_6Hh368) or (FisN_6Lh119 and FisN_6Hh119) or (FisN_9Hh201 and FisN_9Lh201) or (FisN_14Hh316 and FisN_14Lh316) or (FisN_26Lh078 and FisN_26Hh078) or (FisN_16Hh085 and FisN_16Lh085) or (FisN_5Hh080 and FisN_5Lh080) or (FisN_9Lh213 and FisN_9Hh213) or (FisN_6Lh119 and FisN_2Lh426 and FisN_6Hh119 and FisN_2Hh426) or (FisN_5Lh284 and FisN_5Hh284).

capsanthin and capsorubin biosynthesis
- violaxanthin => capsorubin in the cytosol. violaxanthin-capsorubin isomerase (ketone-forming), encoded by (FisN_8Lh054 and FisN_8Hh054) or (FisN_3Lh499 and FisN_3Hh499).
- antheraxanthin => capsanthin in the cytosol. antheraxanthin-capsanthin isomerase (ketone-forming), encoded by (FisN_8Lh054 and FisN_8Hh054) or (FisN_3Lh499 and FisN_3Hh499).

lactucaxanthin biosynthesis
- δ-carotene => ε-carotene in the cytosol. rxn07631, encoded by FisN_3Lh499 and FisN_3Hh499.

cardiolipin and phosphatidylethanolamine biosynthesis (Xanthomonas)
- a CDP-diacylglycerol + a phosphatidylglycerol => a cardiolipin + CMP + H+ in the cytosol. cardiolipin synthase, encoded by FisN_7Lh319 and FisN_7Hh319.

N-hydroxy-L-pipecolate biosynthesis
- H+ + 1-piperideine-2-carboxylate + H2O <=> 6-amino-2-oxohexanoate in the cytosol. 6-Amino-2-oxohexanoate cyclation, no gene assigned.

L-lysine degradation VII
- H+ + 1-piperideine-2-carboxylate + H2O <=> 6-amino-2-oxohexanoate in the cytosol. 6-Amino-2-oxohexanoate cyclation, no gene assigned.
- 6-amino-2-oxohexanoate + hydrogen peroxide => 5-aminopentanoate + CO2 + H2O in the cytosol. RXN-8243, no gene assigned.

L-lysine degradation VIII
- (S)-2-amino-6-oxohexanoate <=> 1-piperideine 6-carboxylate + H2O + H+ in the cytosol. 2-Aminoadipate 6-semialdehyde, no gene assigned.

L-lysine degradation VI
- (S)-2-amino-6-oxohexanoate <=> 1-piperideine 6-carboxylate + H2O + H+ in the cytosol. 2-Aminoadipate 6-semialdehyde, no gene assigned.

L-lysine degradation IX
- (S)-2-amino-6-oxohexanoate <=> 1-piperideine 6-carboxylate + H2O + H+ in the cytosol. 2-Aminoadipate 6-semialdehyde, no gene assigned.

L-lysine degradation IV
- glutarate semialdehyde + NADP+ + H2O => glutarate + NADPH + 2 H+ in the cytosol. succinate-semialdehyde dehydrogenase / glutarate-semialdehyde dehydrogenase, encoded by (FisN_10Hh211 and FisN_10Lh211) or (FisN_18Hu239).

L-lysine degradation X
- glutarate semialdehyde + NADP+ + H2O => glutarate + NADPH + 2 H+ in the cytosol. succinate-semialdehyde dehydrogenase / glutarate-semialdehyde dehydrogenase, encoded by (FisN_10Hh211 and FisN_10Lh211) or (FisN_18Hu239).

L-lysine degradation III
- glutarate semialdehyde + NADP+ + H2O => glutarate + NADPH + 2 H+ in the cytosol. succinate-semialdehyde dehydrogenase / glutarate-semialdehyde dehydrogenase, encoded by (FisN_10Hh211 and FisN_10Lh211) or (FisN_18Hu239).

L-lysine degradation I
- glutarate semialdehyde + NADP+ + H2O => glutarate + NADPH + 2 H+ in the cytosol. succinate-semialdehyde dehydrogenase / glutarate-semialdehyde dehydrogenase, encoded by (FisN_10Hh211 and FisN_10Lh211) or (FisN_18Hu239).

galactosylcyclitol biosynthesis
- D-ononitol + galactinol => D-galactosylononitol + myo-inositol in the cytosol. lysyl hydroxylase/galactosyltransferase/ glucosyltransferase, encoded by (FisN_20Lh076 and FisN_20Hh076) or (FisN_12Lh101).

molybdenum cofactor biosynthesis
- H+ + molybdopterin + ATP => molybdopterin adenine dinucleotide + diphosphate in the cytosol. molybdopterin adenylyltransferase, encoded by (FisN_6Hh269 and FisN_6Lh269) or (FisN_5Hh318 and FisN_5Lh318 and FisN_13Hh063 and FisN_13Lh063) or (FisN_13Hh224 and FisN_13Lh224) or (FisN_13Lh063 and FisN_13Hh063).
- molybdopterin adenine dinucleotide + molybdate + H+ => MoO2-molybdopterin cofactor + AMP + H2O in the cytosol. gephyrin, encoded by (FisN_13Hh224 and FisN_13Lh224) or (FisN_5Hh318 and FisN_5Lh318 and FisN_13Hh063 and FisN_13Lh063) or (FisN_6Hh269 and FisN_6Lh269) or (FisN_13Lh063 and FisN_13Hh063).

bis(tungstenpterin) cofactor biosynthesis
- H+ + molybdopterin + ATP => molybdopterin adenine dinucleotide + diphosphate in the cytosol. molybdopterin adenylyltransferase, encoded by (FisN_6Hh269 and FisN_6Lh269) or (FisN_5Hh318 and FisN_5Lh318 and FisN_13Hh063 and FisN_13Lh063) or (FisN_13Hh224 and FisN_13Lh224) or (FisN_13Lh063 and FisN_13Hh063).

icosapentaenoate biosynthesis I (lower eukaryotes)
- a [glycerolipid]-α-linolenate + dioxygen + 2 a ferrocytochrome b5 + 2 H+ => a [glycerolipid]-stearidonate + 2 a ferricytochrome b5 + 2 H2O in the cytosol. α-linolenate Δ6-desaturase, encoded by (FisN_17Lh236 and FisN_17Hh236) or (FisN_23Lh099 and FisN_23Hh099) or (FisN_5Lh439 and FisN_5Hh439).
- dioxygen + 2 a ferrocytochrome b5 + 2 H+ + a [glycerolipid]-(8Z,11Z,14Z,17Z)-icosatetraenoate => a [glycerolipid]-(5Z,8Z,11Z,14Z,17Z)-icosapentaenoate + 2 H2O + 2 a ferricytochrome b5 in the cytosol. acyl-lipid (8-3)-desaturase, encoded by (FisN_35Hh015 and FisN_35Lh015) or (FisN_19Lh054).

molybdenum cofactor sulfulylation (eukaryotes)
- MoO3-molybdopterin cofactor + L-cysteine + a reduced two electron carrier => Mo(O)2(S)-molybdopterin cofactor + L-alanine + H2O + an oxidized electron carrier in the cytosol. molybdenum cofactor sulfurtransferase, encoded by FisN_22Hh019 and FisN_22Lh019.

sapienate biosynthesis
- a palmitoyl-[acp] + dioxygen + 2 a reduced ferredoxin [iron-sulfur] cluster + 2 H+ => a sapienoyl-[acp] + 2 H2O + 2 an oxidized ferredoxin [iron-sulfur] cluster in the cytosol. acyl-[acyl-carrier-protein] desaturase, encoded by FisN_6Lh376 and FisN_6Hh376.

palmitoleate biosynthesis II (plants and bacteria)
- a palmitoyl-[acp] + 2 a reduced ferredoxin [iron-sulfur] cluster + dioxygen + 2 H+ => a palmitoleoyl-[acp] + 2 an oxidized ferredoxin [iron-sulfur] cluster + 2 H2O in the cytosol. acyl-[acyl-carrier-protein] desaturase, encoded by FisN_6Lh376 and FisN_6Hh376.
- a palmitoleoyl-[acp] + H2O => palmitoleate + a soluble [acyl-carrier protein] + H+ in the cytosol. RXN-9550, encoded by FisN_19Lh184 and FisN_19Hh184.

petroselinate biosynthesis
- a palmitoyl-[acp] + 2 a reduced ferredoxin [iron-sulfur] cluster + dioxygen + 2 H+ => a (4Z)-hexadec-4-enoyl-[acp] + 2 an oxidized ferredoxin [iron-sulfur] cluster + 2 H2O in the cytosol. acyl-[acyl-carrier-protein] desaturase, encoded by FisN_6Lh376 and FisN_6Hh376.

betaxanthin biosynthesis (via dopaxanthin)
- L-tyrosine + betalamate => H+ + portulacaxanthin II + H2O in the cytosol. R08825, no gene assigned.

L-tryptophan degradation I (via anthranilate)
- L-tryptophan + dioxygen => N-Formyl-L-kynurenine in the cytosol. D-tryptophan:oxygen 2,3-oxidoreductase (decyclizing), encoded by FisN_4Hh009 and FisN_4Lh009.

diethylphosphate degradation
- ethylphosphate + H2O => phosphate + ethanol in the cytosol. alkaline phosphatase, encoded by (FisN_1Lh234 and FisN_1Hh234) or (FisN_6Hh181 and FisN_6Lh181) or (FisN_20Hh239 and FisN_20Lh239) or (FisN_15Hh117) or (FisN_15Lh117).

D-xylose degradation II
- D-xylose + NADPH + H+ => xylitol + NADP+ in the cytosol. Xylitol:NADP+ oxidoreductase, encoded by FisN_5Lh037 and FisN_5Hh037.

4-nitrotoluene degradation II
- H+ + (2Z,4E)-2-amino-5-methyl-muconate + H2O => (E)-5-methyl-2-oxo-3-hex-3-enedioate + ammonium in the cytosol. RXN-8840, encoded by FisN_9Lh214 and FisN_9Hh214.

alliin metabolism
- 2-aminoprop-2-enoate + H2O => pyruvate + ammonium in the cytosol. 2-Aminoacrylate aminohydrolase, no gene assigned.

propanethial S-oxide biosynthesis
- 2-aminoprop-2-enoate + H2O => pyruvate + ammonium in the cytosol. 2-Aminoacrylate aminohydrolase, no gene assigned.

(Z)-phenylmethanethial S-oxide biosynthesis
- 2-aminoprop-2-enoate + H2O => pyruvate + ammonium in the cytosol. 2-Aminoacrylate aminohydrolase, no gene assigned.

methiin metabolism
- 2-aminoprop-2-enoate + H2O => pyruvate + ammonium in the cytosol. 2-Aminoacrylate aminohydrolase, no gene assigned.

ethiin metabolism
- 2-aminoprop-2-enoate + H2O => pyruvate + ammonium in the cytosol. 2-Aminoacrylate aminohydrolase, no gene assigned.

isopropylamine degradation
- γ-glutamyl-isopropylamide + dioxygen + NAD(P)H + H+ => N-(γ-L-glutamyl)-L-alaninol + H2O + NAD(P)+ in the cytosol. ferredoxin, encoded by (FisN_13Hh194 and FisN_13Lh194) or (FisN_15Lh148 and FisN_15Hh148).

PWY-8120
- 3-oxopropanoate + NADPH + H+ => 3-hydroxypropanoate + NADP+ in the cytosol. 3-hydroxy acid dehydrogenase / malonic semialdehyde reductase, encoded by FisN_28Hh015.

peptidoglycan biosynthesis IV (Enterococcus faecium)
- UDP-N-acetyl-α-D-muramoyl-L-alanyl-γ-D-glutamyl-L-lysyl-D-alanyl-D-alanine + di-trans,octa-cis-undecaprenyl phosphate <=> Und-PP-Mur2Ac-L-Ala-γ-D-Glu-L-Lys-D-Ala-D-Ala + UMP in the cytosol. MraY transferase, encoded by (FisN_22Hh036 and FisN_22Lh036) or (FisN_1Hh080 and FisN_1Lh080).

peptidoglycan biosynthesis II (staphylococci)
- UDP-N-acetyl-α-D-muramoyl-L-alanyl-γ-D-glutamyl-L-lysyl-D-alanyl-D-alanine + di-trans,octa-cis-undecaprenyl phosphate <=> Und-PP-Mur2Ac-L-Ala-γ-D-Glu-L-Lys-D-Ala-D-Ala + UMP in the cytosol. MraY transferase, encoded by (FisN_22Hh036 and FisN_22Lh036) or (FisN_1Hh080 and FisN_1Lh080).

itaconate degradation
- itaconate + GTP + CoA => itaconyl-CoA + GDP + phosphate in the cytosol. succinyl-CoA synthetase beta subunit, encoded by (FisN_9Lh080 and FisN_9Hh080) or (FisN_14Lh206 and FisN_14Hh206).

3,5-dimethoxytoluene biosynthesis
- S-adenosyl-L-methionine + orcinol => H+ + 3-methoxy-5-hydroxytoluene + S-adenosyl-L-homocysteine in the cytosol. catechol O-methyltransferase, encoded by (FisN_3Lh144 and FisN_3Hh144) or (FisN_3Lh338) or (FisN_3Hh338).

phenazine-1-carboxylate biosynthesis
- (5S,6S)-6-amino-5-hydroxycyclohexa-1,3-diene-1-carboxylate => (1R,6S)-6-amino-5-oxocyclohex-2-ene-1-carboxylate in the cytosol. trans-2,3-dihydro-3-hydroxyanthranilate isomerase, encoded by (FisN_7Hh344) or (FisN_7Lh344).

all-trans-decaprenyl diphosphate biosynthesis
- (2E,6E)-farnesyl diphosphate + 7 3-methylbut-3-en-1-yl diphosphate => all-trans-decaprenyl diphosphate + 7 diphosphate in the cytosol. decaprenyl-diphosphate synthase subunit 1, encoded by FisN_21Lh269 and FisN_21Hh269.

menaquinol-7 biosynthesis
- H+ + all-trans-heptaprenyl diphosphate + 1,4-dihydroxy-2-naphthoate => demethylmenaquinol-7 + diphosphate + CO2 in the cytosol. 1,4-dihydroxy-2-naphthoate octaprenyltransferase, encoded by FisN_29Lh071.

demethylmenaquinol-9 biosynthesis
- all-trans-nonaprenyl diphosphate + 1,4-dihydroxy-2-naphthoate + H+ => CO2 + demethylmenaquinol-9 + diphosphate in the cytosol. 1,4-dihydroxy-2-naphthoate octaprenyltransferase, encoded by FisN_29Lh071.

demethylmenaquinol-6 biosynthesis I
- H+ + all-trans-hexaprenyl diphosphate + 1,4-dihydroxy-2-naphthoate => demethylmenaquinol-6 + diphosphate + CO2 in the cytosol. 1,4-dihydroxy-2-naphthoate octaprenyltransferase, encoded by FisN_29Lh071.

menaquinol-10 biosynthesis
- all-trans-decaprenyl diphosphate + 1,4-dihydroxy-2-naphthoate + H+ => demethylmenaquinol-10 + diphosphate + CO2 in the cytosol. 1,4-dihydroxy-2-naphthoate octaprenyltransferase, encoded by FisN_29Lh071.

menaquinol-11 biosynthesis
- all-trans-undecaprenyl diphosphate + 1,4-dihydroxy-2-naphthoate + H+ => demethylmenaquinol-11 + diphosphate + CO2 in the cytosol. 1,4-dihydroxy-2-naphthoate octaprenyltransferase, encoded by FisN_29Lh071.

menaquinol-12 biosynthesis
- all-trans-dodecaprenyl diphosphate + 1,4-dihydroxy-2-naphthoate + H+ => demethylmenaquinol-12 + diphosphate + CO2 in the cytosol. 1,4-dihydroxy-2-naphthoate octaprenyltransferase, encoded by FisN_29Lh071.

menaquinol-13 biosynthesis
- all-trans-tridecaprenyl diphosphate + 1,4-dihydroxy-2-naphthoate + H+ => demethylmenaquinol-13 + diphosphate + CO2 in the cytosol. 1,4-dihydroxy-2-naphthoate octaprenyltransferase, encoded by FisN_29Lh071.

dibenzothiophene desulfurization
- FMN + NADH + 2 H+ => FMNH2 + NAD+ in the cytosol. biliverdin reductase / flavin reductase, encoded by (FisN_3Hh551) or (FisN_3Lh551).

mycobacterial sulfolipid biosynthesis
- a palmitoyl-[acp] + H2O => palmitate + a soluble [acyl-carrier protein] + H+ in the cytosol. fatty-acyl-ACP hydrolase, encoded by FisN_19Lh184 and FisN_19Hh184.

sphingosine and sphingosine-1-phosphate metabolism
- palmitate + CoA + ATP => palmitoyl-CoA + diphosphate + AMP in the cytosol. Palmitate:CoA ligase (AMP-forming), encoded by (FisN_26Lh078 and FisN_26Hh078) or (FisN_6Lh368 and FisN_6Hh368) or (FisN_6Lh119 and FisN_6Hh119) or (FisN_9Lh213 and FisN_9Hh213) or (FisN_14Hh316 and FisN_14Lh316) or (FisN_33Lh039 and FisN_33Hh039) or (FisN_9Hh201 and FisN_9Lh201) or (FisN_5Hh080 and FisN_5Lh080) or (FisN_2Lh426 and FisN_2Hh426) or (FisN_6Lh119 and FisN_2Lh426 and FisN_6Hh119 and FisN_2Hh426) or (FisN_5Lh284 and FisN_5Hh284).
- sphingosine + ATP => H+ + sphingosine 1-phosphate + ADP in the cytosol. sphingosine kinase, encoded by FisN_16Hh151 and FisN_16Lh151.

stearate biosynthesis III (fungi)
- stearoyl-CoA + H2O => H+ + stearate + CoA in the cytosol. fatty-acid-CoA thioesterase (octadecanoate), encoded by FisN_20Hh035 and FisN_20Lh035.

sporopollenin precursors biosynthesis
- stearoyl-CoA + H2O => H+ + stearate + CoA in the cytosol. fatty-acid-CoA thioesterase (octadecanoate), encoded by FisN_20Hh035 and FisN_20Lh035.

(5Z)-dodecenoate biosynthesis I
- a (3R)-3-hydroxydecanoyl-[acp] => a (2E)-dec-2-enoyl-[acp] + H2O in the cytosol. 3-hydroxyacyl-[acyl-carrier-protein] dehydratase, encoded by FisN_2Hh227 and FisN_2Lh227.
- a (3Z)-dec-3-enoyl-[acp] + a malonyl-[acp] + H+ => a (5Z)-3-oxododec-5-enoyl-[acp] + a soluble [acyl-carrier protein] + CO2 in the cytosol. RXN0-2141, encoded by (FisN_14Lh120 and FisN_14Hh120) or (FisN_17Lh241 and FisN_17Hh241) or (FisN_21Lh055 and FisN_21Hh055).

linoleate biosynthesis I (plants)
- oleoyl-CoA + a glycerolipid <=> a [glycerolipid]-oleate + CoA in the cytosol. RXN-9670, encoded by FisN_9Hu149 and FisN_9Lu163.

dimorphecolate biosynthesis
- oleoyl-CoA + a glycerolipid <=> a [glycerolipid]-oleate + CoA in the cytosol. RXN-9670, encoded by FisN_9Hu149 and FisN_9Lu163.

glycine betaine biosynthesis IV (from glycine)
- S-adenosyl-L-methionine + N,N-dimethylglycine => H+ + glycine betaine + S-adenosyl-L-homocysteine in the cytosol. S-adenosyl-L-methionine:N,N-dimethylglycine N-methyltransferase, encoded by FisN_16Lh025.

glycine betaine biosynthesis V (from glycine)
- S-adenosyl-L-methionine + N,N-dimethylglycine => H+ + glycine betaine + S-adenosyl-L-homocysteine in the cytosol. S-adenosyl-L-methionine:N,N-dimethylglycine N-methyltransferase, encoded by FisN_16Lh025.

arsenate detoxification III
- arsenate + glutathione + a reduced glutaredoxin + 2 H+ => arsenous acid + a [glutaredoxin]-glutathione disulfide + H2O in the cytosol. arsenate reductase (glutaredoxin), encoded by FisN_4Hh086 and FisN_4Lh086 and FisN_2Lu571.

arsenic detoxification (plants)
- arsenate + glutathione + a reduced glutaredoxin + 2 H+ => arsenous acid + a [glutaredoxin]-glutathione disulfide + H2O in the cytosol. arsenate reductase (glutaredoxin), encoded by FisN_4Hh086 and FisN_4Lh086 and FisN_2Lu571.

cardenolide glucosides biosynthesis
- UDP-α-D-glucose + digitoxigenin => (digitoxigenin-3β-yl)-β-D-glucoside + UDP + H+ in the cytosol. sterol 3beta-glucosyltransferase, encoded by FisN_16Lh270 and FisN_16Hh270.

3,5-dichlorocatechol degradation
- 2-chloro-cis-dienelactone + H2O => H+ + 2-chloromaleylacetate in the cytosol. carboxymethylenebutenolidase, encoded by (FisN_17Lh215 and FisN_17Hh215) or (FisN_16Hh134 and FisN_16Lh134) or (FisN_19Hh105).

3-chlorocatechol degradation I (ortho)
- trans-dienelactone + H2O => H+ + 2-maleylacetate in the cytosol. carboxymethylenebutenolidase, encoded by (FisN_17Lh215 and FisN_17Hh215) or (FisN_16Hh134 and FisN_16Lh134) or (FisN_19Hh105).

4,5-dichlorocatechol degradation
- 5-chloro-trans-dienelactone + H2O => 5-chloromaleylacetate + H+ in the cytosol. carboxymethylenebutenolidase, encoded by (FisN_17Lh215 and FisN_17Hh215) or (FisN_16Hh134 and FisN_16Lh134) or (FisN_19Hh105).

3,4,6-trichlorocatechol degradation
- 2,5-dichloro-trans-dienelactone + H2O => 2,5-dichloromaleylacetate + H+ in the cytosol. carboxymethylenebutenolidase, encoded by (FisN_17Lh215 and FisN_17Hh215) or (FisN_16Hh134 and FisN_16Lh134) or (FisN_19Hh105).

chlorosalicylate degradation
- 2 H+ + 4-chlorosalicylate + dioxygen + NADH => 4-chlorocatechol + CO2 + H2O + NAD+ in the cytosol. 4-chlorosalicylate monooxygenase, encoded by (FisN_1Hh382 and FisN_1Lh382) or (FisN_9Lh003 and FisN_13Lh067 and FisN_7Lh169 and FisN_7Hh169 and FisN_13Hh067 and FisN_9Hh003) or (FisN_5Lh444 and FisN_5Hh444) or (FisN_16Lh154 and FisN_16Hh154).
- NADH + 2 H+ + 5-chlorosalicylate + dioxygen => 4-chlorocatechol + H2O + CO2 + NAD+ in the cytosol. 5-chlorosalicylate 1-monooxygenase, encoded by (FisN_1Hh382 and FisN_1Lh382) or (FisN_9Lh003 and FisN_13Lh067 and FisN_7Lh169 and FisN_7Hh169 and FisN_13Hh067 and FisN_9Hh003) or (FisN_5Lh444 and FisN_5Hh444) or (FisN_16Lh154 and FisN_16Hh154).

(S)-reticuline biosynthesis II
- L-tyrosine + H+ => tyramine + CO2 in the cytosol. L-Tyrosine carboxy-lyase, encoded by FisN_24Hh119 and FisN_24Lh119.
- tyramine + (6R)-L-erythro-5,6,7,8-tetrahydrobiopterin + dioxygen => dopamine + 4a-hydroxy-L-erythro-5,6,7,8-tetrahydrobiopterin in the cytosol. RXN-9978, encoded by FisN_23Lh237 and FisN_23Hh237.

queuosine biosynthesis
- a guanine34 in tRNA + preQ1 => guanine + a 7-aminomethyl-7-deazaguanosine34 in tRNA in the cytosol. queuine tRNA-ribosyltransferase, encoded by (FisN_3Lh090 and FisN_3Hh090) or (FisN_24Hh124 and FisN_24Lh124) or (FisN_24Hh124 and FisN_3Lh090 and FisN_24Lh124 and FisN_3Hh090).

queuosine biosynthesis III (queuosine salvage)
- a guanine34 in tRNA + preQ1 => guanine + a 7-aminomethyl-7-deazaguanosine34 in tRNA in the cytosol. queuine tRNA-ribosyltransferase, encoded by (FisN_3Lh090 and FisN_3Hh090) or (FisN_24Hh124 and FisN_24Lh124) or (FisN_24Hh124 and FisN_3Lh090 and FisN_24Lh124 and FisN_3Hh090).

polymyxin resistance
- UDP-4-amino-4-deoxy-β-L-arabinopyranose + 2-oxoglutarate <=> UDP-β-L-threo-pentapyranos-4-ulose + L-glutamate in the cytosol. UDP-4-amino-4-deoxy-L-arabinose-oxoglutarate aminotransferase, encoded by (FisN_1Hh538) or (FisN_1Lh538).

(5Z)-dodecenoate biosynthesis II
- a (3Z)-dec-3-enoyl-[acp] + a malonyl-[acp] + H+ => a (5Z)-3-oxododec-5-enoyl-[acp] + a soluble [acyl-carrier protein] + CO2 in the cytosol. RXN0-2141, encoded by (FisN_14Lh120 and FisN_14Hh120) or (FisN_17Lh241 and FisN_17Hh241) or (FisN_21Lh055 and FisN_21Hh055).

DIBOA-glucoside biosynthesis
- (1S,2R)-1-C-(indol-3-yl)glycerol 3-phosphate <=> indole + D-glyceraldehyde 3-phosphate in the cytosol. (1S,2R)-1-C-(indol-3-yl)glycerol 3-phosphate, encoded by (FisN_14Hh359 and FisN_14Lh359) or (FisN_21Lh152 and FisN_21Hh152) or (FisN_6Hh318 and FisN_6Lh318).

taurine degradation IV
- taurine + 2-oxoglutarate + dioxygen => H+ + sulfite + 2-aminoacetaldehyde + succinate + CO2 in the cytosol. Taurine, 2-oxoglutarate:O2 oxidoreductase (sulfite-forming), encoded by FisN_5Hh227 and FisN_5Lh227.

detoxification of reactive carbonyls in chloroplasts
- H+ + methylglyoxal + NADPH => hydroxyacetone + NADP+ in the cytosol. aldehyde reductase, encoded by (FisN_1Lh028 and FisN_1Hh028) or (FisN_2Lh160 and FisN_2Hh160) or (FisN_1Lh209 and FisN_1Hh209) or (FisN_13Lh104 and FisN_13Hh104) or (FisN_22Hu085) or (FisN_5Lh037 and FisN_5Hh037).

methylglyoxal degradation III
- H+ + methylglyoxal + NADPH => hydroxyacetone + NADP+ in the cytosol. aldehyde reductase, encoded by (FisN_1Lh028 and FisN_1Hh028) or (FisN_2Lh160 and FisN_2Hh160) or (FisN_1Lh209 and FisN_1Hh209) or (FisN_13Lh104 and FisN_13Hh104) or (FisN_22Hu085) or (FisN_5Lh037 and FisN_5Hh037).

candicidin biosynthesis
- acetyl-CoA + a [carboxyl-carrier protein dimer]-N6-carboxybiotinyl-L-lysine => malonyl-CoA + a [biotin carboxyl-carrier-protein dimer]-N6-biotinyl-L-lysine in the cytosol. acetyl-CoA carboxylase / biotin carboxylase 1, encoded by (FisN_19Hh141 and FisN_19Lh141) or (FisN_22Lh187 and FisN_22Hh187 and FisN_39Hh002 and FisN_39Lh002) or (FisN_3Hh479 and FisN_3Lh479) or (FisN_4Hh117 and FisN_4Lh117) or (FisN_37Hh012 and FisN_37Lh012) or (FisN_3Lh479 and FisN_3Hh479 and FisN_19Hh141 and FisN_19Lh141) or (FisN_15Lh062 and FisN_15Hh062) or (FisN_2Hh086 and FisN_2Lh086) or (FisN_3Lh371 and FisN_3Hh371).

lipoate biosynthesis and incorporation II
- a [lipoyl-carrier protein]-L-lysine + octanoate + ATP => a [lipoyl-carrier protein] N6-octanoyl-L-lysine + AMP + diphosphate + H+ in the cytosol. RXN0-5098, encoded by (FisN_11Hh306 and FisN_11Lh306) or (FisN_11Lh230 and FisN_11Hh230) or (FisN_12Hh234 and FisN_12Lh234) or (FisN_1Lh438 and FisN_1Hh438) or (FisN_4Hh472 and FisN_4Lh472).
- 2 S-adenosyl-L-methionine + a [lipoyl-carrier protein] N6-octanoyl-L-lysine + an [Fe-S] cluster scaffold protein carrying a [4Fe-4S]+2 cluster + 6 H+ + 2 a reduced ferredoxin [iron-sulfur] cluster => a [lipoyl-carrier protein]-N6-[(R)-dihydrolipoyl]-L-lysine + 2 5'-deoxyadenosine + 2 L-methionine + an [Fe-S] cluster scaffold protein + 2 S2- + 4 Fe2+ + 2 an oxidized ferredoxin [iron-sulfur] cluster in the cytosol. lipoyl synthase, encoded by (FisN_1Lh438 and FisN_1Hh438) or (FisN_5Lh058 and FisN_12Hh370 and FisN_1Hh081 and FisN_12Hh371 and FisN_5Hh058 and FisN_12Lh142 and FisN_12Lh371 and FisN_12Lh370 and FisN_1Lh081 and FisN_12Hh142) or (FisN_1Hh468 and FisN_1Lh468) or (FisN_4Hh472 and FisN_4Lh472) or (FisN_13Lh206 and FisN_13Hh206) or (FisN_11Lh230 and FisN_11Hh230) or (FisN_1Hh438 and FisN_1Lh438 and FisN_4Hh472 and FisN_4Lh472).

cyanuric acid degradation I
- carbamate + 2 H+ => CO2 + ammonium in the cytosol. cyanase, no gene assigned.

cyanuric acid degradation II
- carbamate + 2 H+ => CO2 + ammonium in the cytosol. cyanase, no gene assigned.

urea degradation I
- carbamate + 2 H+ => CO2 + ammonium in the cytosol. cyanase, no gene assigned.
- ATP + urea + CO2 + H2O => 2 H+ + ADP + phosphate + urea-1-carboxylate in the cytosol. Urea carboxylase, encoded by FisN_25Hh031 and FisN_25Lh031.

cyanate degradation
- carbamate + 2 H+ => CO2 + ammonium in the cytosol. cyanase, no gene assigned.
- hydrogencarbonate + H+ <=> CO2 + H2O in the cytosol. carbonic anhydrase, encoded by (FisN_24Hh156 and FisN_24Lh156) or (FisN_6Lh083 and FisN_6Hh083) or (FisN_21Hh257 and FisN_21Lh257) or (FisN_10Hh027 and FisN_10Lh027) or (FisN_16Lh047 and FisN_16Hh047) or (FisN_33Hh014 and FisN_33Hh032 and FisN_33Lh032 and FisN_33Lh031 and FisN_33Hh031 and FisN_33Lh014).

peptidoglycan recycling II
- N-acetyl-β-D-glucosamine-1,6-anhydro-N-acetyl-β-D-muramate + H2O => N-acetyl-β-D-glucosamine + 1,6-anhydro-N-acetyl-β-muramate in the cytosol. hexosaminidase, encoded by FisN_20Lh110 and FisN_20Hh110.

glycerol-3-phosphate to cytochrome bo oxidase electron transfer
- a ubiquinone + sn-glycerol 3-phosphate => a ubiquinol + glycerone phosphate in the cytosol. sn-glycerol 3-phosphate:ubiquinone oxidoreductase, encoded by (FisN_3Hh478 and FisN_3Lh478) or (FisN_10Lh296 and FisN_10Hh296) or (FisN_37Hh002 and FisN_37Lh002).

NADH to cytochrome bo oxidase electron transfer II
- a ubiquinone + NADH + H+ => a ubiquinol + NAD+ in the cytosol. NADH dehydrogenase (ubiquinone-8 ), encoded by (FisN_1Hh312 and FisN_1Lh312) or (FisN_17Lh026 and FisN_17Hh026) or (FisN_1Lh552 and FisN_1Hh552) or (FisN_4Hh144 and FisN_4Lh144) or (FisN_5Lh385 and FisN_5Hh385) or (FisN_6Lh217 and FisN_6Hh217) or (FisN_8Hh288 and FisN_8Lh288) or (FisN_12Hh303 and FisN_12Lh303) or (FisN_2Lh505 and FisN_2Hh505) or (FisN_19Hh240 and FisN_19Lh240) or (FisN_30Lh077 and FisN_30Hh077) or (FisN_18Lh043 and FisN_18Hh043) or (FisN_5Lh417 and FisN_5Hh417) or (FisN_16Lh310 and FisN_16Hh310) or (FisN_20Hh013 and FisN_20Lh013) or (FisN_21Hu254) or (FisN_23Hh135 and FisN_23Lh135) or (FisN_18Hh043 and FisN_18Lh043 and FisN_19Lh240 and FisN_19Hh240 and FisN_20Hh013 and FisN_20Lh013) or (FisN_24Lh105 and FisN_24Hh105) or (FisN_40Hh005 and FisN_40Lh005).

nitrate reduction VIIIb (dissimilatory)
- a ubiquinone + NADH + H+ => a ubiquinol + NAD+ in the cytosol. NADH dehydrogenase (ubiquinone-8 ), encoded by (FisN_1Hh312 and FisN_1Lh312) or (FisN_17Lh026 and FisN_17Hh026) or (FisN_1Lh552 and FisN_1Hh552) or (FisN_4Hh144 and FisN_4Lh144) or (FisN_5Lh385 and FisN_5Hh385) or (FisN_6Lh217 and FisN_6Hh217) or (FisN_8Hh288 and FisN_8Lh288) or (FisN_12Hh303 and FisN_12Lh303) or (FisN_2Lh505 and FisN_2Hh505) or (FisN_19Hh240 and FisN_19Lh240) or (FisN_30Lh077 and FisN_30Hh077) or (FisN_18Lh043 and FisN_18Hh043) or (FisN_5Lh417 and FisN_5Hh417) or (FisN_16Lh310 and FisN_16Hh310) or (FisN_20Hh013 and FisN_20Lh013) or (FisN_21Hu254) or (FisN_23Hh135 and FisN_23Lh135) or (FisN_18Hh043 and FisN_18Lh043 and FisN_19Lh240 and FisN_19Hh240 and FisN_20Hh013 and FisN_20Lh013) or (FisN_24Lh105 and FisN_24Hh105) or (FisN_40Hh005 and FisN_40Lh005).

NADH to cytochrome bd oxidase electron transfer II
- a ubiquinone + NADH + H+ => a ubiquinol + NAD+ in the cytosol. NADH dehydrogenase (ubiquinone-8 ), encoded by (FisN_1Hh312 and FisN_1Lh312) or (FisN_17Lh026 and FisN_17Hh026) or (FisN_1Lh552 and FisN_1Hh552) or (FisN_4Hh144 and FisN_4Lh144) or (FisN_5Lh385 and FisN_5Hh385) or (FisN_6Lh217 and FisN_6Hh217) or (FisN_8Hh288 and FisN_8Lh288) or (FisN_12Hh303 and FisN_12Lh303) or (FisN_2Lh505 and FisN_2Hh505) or (FisN_19Hh240 and FisN_19Lh240) or (FisN_30Lh077 and FisN_30Hh077) or (FisN_18Lh043 and FisN_18Hh043) or (FisN_5Lh417 and FisN_5Hh417) or (FisN_16Lh310 and FisN_16Hh310) or (FisN_20Hh013 and FisN_20Lh013) or (FisN_21Hu254) or (FisN_23Hh135 and FisN_23Lh135) or (FisN_18Hh043 and FisN_18Lh043 and FisN_19Lh240 and FisN_19Hh240 and FisN_20Hh013 and FisN_20Lh013) or (FisN_24Lh105 and FisN_24Hh105) or (FisN_40Hh005 and FisN_40Lh005).